Aminosugar metabolism in Enterococcus flavescens ERR2221403
Subsystem of AGORA2 Enterococcus flavescens ERR2221403, a genome-scale metabolic model of Enterococcus flavescens ERR2221403, version 2.01. It holds 13 reactions and 17 genes.

1. Hexosaminidase (AHEXASE3), EC 3.2.1.52
   N,N-diacetylchitobiose + H2O <=> 2 N-acetyl-D-glucosamine  (cytosol)
   Genes: ERR2221403.contigs.RAST.CDS.155 or ERR2221403.contigs.RAST.CDS.2758
   MetaNetX MNXR5635

2. UDP-N-Acetylglucosamine Diphosphorylase (UAGDP), EC 2.7.7.23
   N-Acetyl-D-glucosamine 1-phosphate + H+ + UTP => Diphosphate + UDP-N-acetyl-alpha-D-glucosamine(2-)  (cytosol)
   Genes: ERR2221403.contigs.RAST.CDS.489 and ERR2221403.contigs.RAST.CDS.489
   MetaNetX MNXR105033

3. UDP-N-acetylglucosamine 2-epimerase (UAG2E), EC 5.1.3.14
   UDP-N-acetyl-alpha-D-glucosamine(2-) <=> UDP-N-acetyl-D-mannosamine  (cytosol)
   Genes: ERR2221403.contigs.RAST.CDS.2682 or ERR2221403.contigs.RAST.CDS.2352
   MetaNetX MNXR55976

4. beta-1,4-N-acetylmannosaminyltransferase (UACMAMAT), EC 2.4.1.187
   UDP-N-acetyl-D-mannosamine + Undecaprenyl diphospho N-acetyl-glucosamine <=> N-Acetyl-beta-D-mannosaminyl-1,4-N-acetyl-D- glucosaminyldiphosphoundecaprenol + H+ + UDP  (cytosol)
   Genes: ERR2221403.contigs.RAST.CDS.2102
   MetaNetX MNXR71097

5. UDP-N-acetyl-D-glucosamine 2-epimerase (Hydrolysis) (UAG2EMA), EC 3.2.1.183, 5.1.3.14, 5.1.3.7
   H2O + UDP-N-acetyl-alpha-D-glucosamine(2-) <=> N-acetyl-D-mannosamine + H+ + UDP  (cytosol)
   Genes: ERR2221403.contigs.RAST.CDS.2682 or ERR2221403.contigs.RAST.CDS.2352
   KEGG R00414; MetaNetX MNXR105025

6. N-Acetyl-D-Mannosamine Kinase (AMANK), EC 2.7.1.60
   N-acetyl-D-mannosamine + ATP => N-acetyl-D-mannosamine 6-phosphate(2-) + ADP + H+  (cytosol)
   Genes: ERR2221403.contigs.RAST.CDS.2278 or ERR2221403.contigs.RAST.CDS.3543 or ERR2221403.contigs.RAST.CDS.3310
   Rhea 25256; KEGG R02705; MetaNetX MNXR95805

7. N-acetylmannosamine 6-phosphate epimerase (AMANAPEr), EC 5.1.3.9
   N-acetyl-D-mannosamine 6-phosphate(2-) <=> N-acetyl-D-glucosamine 6-phosphate(2-)  (cytosol)
   Genes: ERR2221403.contigs.RAST.CDS.2391
   MetaNetX MNXR81674

8. N-Acetylglucosamine-6-Phosphate Deacetylase (AGDC), EC 3.5.1.25
   N-acetyl-D-glucosamine 6-phosphate(2-) + H2O => Acetate + D-Glucosamine 6-phosphate  (cytosol)
   Genes: ERR2221403.contigs.RAST.CDS.2322
   Rhea 22939; KEGG R02059; MetaNetX MNXR95528

9. Glucosamine-6-Phosphate Deaminase (G6PDA), EC 3.5.99.6
   D-Glucosamine 6-phosphate + H2O => D-Fructose 6-phosphate + Ammonium  (cytosol)
   Genes: ERR2221403.contigs.RAST.CDS.1155
   Rhea 12175; KEGG R00765; MetaNetX MNXR99905

10. Glutamine-Fructose-6-Phosphate Transaminase (GF6PTA), EC 2.6.1.16
   D-Fructose 6-phosphate + L-glutamine => D-Glucosamine 6-phosphate + L-glutamate  (cytosol)
   Genes: ERR2221403.contigs.RAST.CDS.920
   MetaNetX MNXR100107

11. UDP-N-Acetylglucosamine 4-Epimerase (UAG4E), EC 5.1.3.7
   UDP-N-acetyl-alpha-D-glucosamine(2-) <=> UDP-N-acetyl-D-galactosamine(2-)  (cytosol)
   Genes: ERR2221403.contigs.RAST.CDS.2049
   MetaNetX MNXR55978

12. UDP-N-acetylglucosamine 1-carboxyvinyltransferase (EC 2.5.1.7) (UAGCVT_r)
   Phosphoenolpyruvate + UDP-N-acetyl-alpha-D-glucosamine(2-) <=> phosphate + UDP-N-acetyl-3-O-(1-carboxyvinyl)-D-glucosamine  (cytosol)
   Genes: ERR2221403.contigs.RAST.CDS.3547 or ERR2221403.contigs.RAST.CDS.1748
   MetaNetX MNXR55980

13. UDPgalactopyranose mutase (UDPGALM), EC 5.4.99.9
   UDP-D-galactose(2-) => UDP-D-galacto-1,4-furanose  (cytosol)
   Genes: ERR2221403.contigs.RAST.CDS.193
   MetaNetX MNXR55999